Transport reactions in Rhinopithecus roxellana (part 6 of 19)
Subsystem of 61622 (GEMsforTrophicLevels), a genome-scale metabolic model of Rhinopithecus roxellana. It holds 4039 reactions and 608 genes.

879. HMR_5669
   cysteine [cytosol] + Na+ [extracellular] + tryptophan [extracellular] => cysteine [extracellular] + Na+ [cytosol] + tryptophan [cytosol]
   Genes: SLC7A6 or SLC7A5
   Evidence: PMID 14770309, 14770310

880. HMR_5714
   cysteine [extracellular] + Na+ [extracellular] + tyrosine [cytosol] => cysteine [cytosol] + Na+ [cytosol] + tyrosine [extracellular]
   Genes: SLC7A6
   Evidence: PMID 14770309, 14770310

881. HMR_5684
   cysteine [cytosol] + Na+ [extracellular] + phenylalanine [extracellular] => cysteine [extracellular] + Na+ [cytosol] + phenylalanine [cytosol]
   Genes: SLC7A6
   Evidence: PMID 14770309, 14770310

882. HMR_5715
   cysteine [extracellular] + leucine [cytosol] + Na+ [extracellular] => cysteine [cytosol] + leucine [extracellular] + Na+ [cytosol]
   Genes: SLC7A6
   Evidence: PMID 14770309, 14770310

883. HMR_5699
   cysteine [cytosol] + Na+ [extracellular] + tyrosine [extracellular] => cysteine [extracellular] + Na+ [cytosol] + tyrosine [cytosol]
   Genes: SLC7A6
   Evidence: PMID 14770309, 14770310

884. HMR_5716
   cysteine [extracellular] + Na+ [extracellular] + proline [cytosol] => cysteine [cytosol] + Na+ [cytosol] + proline [extracellular]
   Genes: SLC7A6
   Evidence: PMID 14770309, 14770310

885. HMR_5730
   cysteine [cytosol] + leucine [extracellular] + Na+ [extracellular] => cysteine [extracellular] + leucine [cytosol] + Na+ [cytosol]
   Genes: SLC7A6
   Evidence: PMID 14770309, 14770310

886. HMR_5718
   cysteine [extracellular] + Na+ [extracellular] + valine [cytosol] => cysteine [cytosol] + Na+ [cytosol] + valine [extracellular]
   Genes: SLC7A6
   Evidence: PMID 14770309, 14770310

887. HMR_5745
   cysteine [cytosol] + Na+ [extracellular] + proline [extracellular] => cysteine [extracellular] + Na+ [cytosol] + proline [cytosol]
   Genes: SLC7A6
   Evidence: PMID 14770309, 14770310

888. HMR_5719
   cysteine [extracellular] + Na+ [extracellular] + threonine [cytosol] => cysteine [cytosol] + Na+ [cytosol] + threonine [extracellular]
   Genes: SLC7A6 or SLC7A11 or SLC1A4 or SLC1A5
   Evidence: PMID 14770309, 14770310

889. HMR_5775
   cysteine [cytosol] + Na+ [extracellular] + valine [extracellular] => cysteine [extracellular] + Na+ [cytosol] + valine [cytosol]
   Genes: SLC7A6
   Evidence: PMID 14770309, 14770310

890. HMR_5720
   cysteine [extracellular] + homoserine [cytosol] + Na+ [extracellular] => cysteine [cytosol] + homoserine [extracellular] + Na+ [cytosol]
   Genes: SLC7A6
   Evidence: PMID 14770309, 14770310

891. HMR_5790
   cysteine [cytosol] + Na+ [extracellular] + threonine [extracellular] => cysteine [extracellular] + Na+ [cytosol] + threonine [cytosol]
   Genes: SLC7A6 or SLC1A4 or SLC1A5
   Evidence: PMID 14770309, 14770310

892. HMR_5721
   cysteine [extracellular] + isoleucine [cytosol] + Na+ [extracellular] => cysteine [cytosol] + isoleucine [extracellular] + Na+ [cytosol]
   Genes: SLC7A6
   Evidence: PMID 14770309, 14770310

893. HMR_5805
   cysteine [cytosol] + homoserine [extracellular] + Na+ [extracellular] => cysteine [extracellular] + homoserine [cytosol] + Na+ [cytosol]
   Genes: SLC7A6
   Evidence: PMID 14770309, 14770310

894. HMR_5867
   cysteine [extracellular] + lysine [cytosol] + Na+ [extracellular] => cysteine [cytosol] + lysine [extracellular] + Na+ [cytosol]
   Genes: SLC7A6
   Evidence: PMID 14770309, 14770310

895. HMR_5820
   cysteine [cytosol] + isoleucine [extracellular] + Na+ [extracellular] => cysteine [extracellular] + isoleucine [cytosol] + Na+ [cytosol]
   Genes: SLC7A6
   Evidence: PMID 14770309, 14770310

896. HMR_5869
   cysteine [extracellular] + Na+ [extracellular] + ornithine [cytosol] => cysteine [cytosol] + Na+ [cytosol] + ornithine [extracellular]
   Genes: SLC7A6
   Evidence: PMID 14770309, 14770310

897. HMR_5915
   cysteine [cytosol] + lysine [extracellular] => cysteine [extracellular] + lysine [cytosol]
   Genes: SLC3A1 and SLC7A6 and SLC7A9
   Evidence: PMID 14770309, 14770310

898. HMR_5870
   cysteine [extracellular] + histidine [cytosol] + Na+ [extracellular] => cysteine [cytosol] + histidine [extracellular] + Na+ [cytosol]
   Genes: SLC7A6
   Evidence: PMID 14770309, 14770310

899. HMR_5947
   cysteine [cytosol] + ornithine [extracellular] => cysteine [extracellular] + ornithine [cytosol]
   Genes: SLC3A1 and SLC7A6 and SLC7A9
   Evidence: PMID 14770309, 14770310

900. HMR_6377
   cysteine [extracellular] + Na+ [extracellular] => cysteine [cytosol] + Na+ [cytosol]
   Genes: SLC6A14 or SLC1A4 or SLC6A15 or SLC6A19 or SLC1A5 or SLC38A4
   Evidence: PMID 12845534, 10823827, 11452978, 15632147

901. HMR_5963
   cysteine [cytosol] + histidine [extracellular] => cysteine [extracellular] + histidine [cytosol]
   Genes: SLC3A1 and SLC7A6 and SLC7A9
   Evidence: PMID 14770309, 14770310

902. HMR_9599
   chloride [extracellular] + cysteine [extracellular] + 2 Na+ [extracellular] => chloride [cytosol] + cysteine [cytosol] + 2 Na+ [cytosol]
   Genes: SLC6A9 or SLC6A14

903. HMR_5121
   cysteine [cytosol] => cysteine [mitochondria]
   Evidence: PMID 911815, 12930836, 16288981

904. Transport of L-Cysteine with Symport of Sodium And Antiport of Proton by Snat5 Transporter (CYSSNAT5tc)
   cysteine [extracellular] + H+ [cytosol] + Na+ [extracellular] <=> cysteine [cytosol] + H+ [extracellular] + Na+ [cytosol]
   Genes: SLC38A5
   Evidence: PMID 12845534, 18195088

905. Cysteine Transport by B0At3 (CYSB0AT3tc)
   chloride [extracellular] + cysteine [extracellular] + Na+ [extracellular] => chloride [cytosol] + cysteine [cytosol] + Na+ [cytosol]
   Genes: CLTRN and SLC6A18

906. HMR_5840
   glutamine [extracellular] + histidine [cytosol] + Na+ [extracellular] => glutamine [cytosol] + histidine [extracellular] + Na+ [cytosol]
   Genes: SLC7A6
   Evidence: PMID 14770309, 14770310

907. HMR_5724
   glutamine [cytosol] + leucine [extracellular] + Na+ [extracellular] => glutamine [extracellular] + leucine [cytosol] + Na+ [cytosol]
   Genes: SLC7A6
   Evidence: PMID 14770309, 14770310

908. HMR_5625
   glutamine [extracellular] + leucine [cytosol] + Na+ [extracellular] => glutamine [cytosol] + leucine [extracellular] + Na+ [cytosol]
   Genes: SLC7A6 or SLC7A5
   Evidence: PMID 14770309, 14770310

909. HMR_5739
   glutamine [cytosol] + Na+ [extracellular] + proline [extracellular] => glutamine [extracellular] + Na+ [cytosol] + proline [cytosol]
   Genes: SLC7A6
   Evidence: PMID 14770309, 14770310

910. HMR_5626
   glutamine [extracellular] + Na+ [extracellular] + proline [cytosol] => glutamine [cytosol] + Na+ [cytosol] + proline [extracellular]
   Genes: SLC7A6 or SLC7A5
   Evidence: PMID 14770309, 14770310

911. HMR_5769
   glutamine [cytosol] + Na+ [extracellular] + valine [extracellular] => glutamine [extracellular] + Na+ [cytosol] + valine [cytosol]
   Genes: SLC7A6
   Evidence: PMID 14770309, 14770310

912. HMR_5628
   glutamine [extracellular] + Na+ [extracellular] + valine [cytosol] => glutamine [cytosol] + Na+ [cytosol] + valine [extracellular]
   Genes: SLC7A6 or SLC7A5
   Evidence: PMID 14770309, 14770310

913. HMR_5784
   glutamine [cytosol] + Na+ [extracellular] + threonine [extracellular] => glutamine [extracellular] + Na+ [cytosol] + threonine [cytosol]
   Genes: SLC7A6 or SLC1A5
   Evidence: PMID 14770309, 14770310

914. HMR_5629
   glutamine [extracellular] + Na+ [extracellular] + threonine [cytosol] => glutamine [cytosol] + Na+ [cytosol] + threonine [extracellular]
   Genes: SLC7A6 or SLC1A5
   Evidence: PMID 14770309, 14770310

915. HMR_5799
   glutamine [cytosol] + homoserine [extracellular] + Na+ [extracellular] => glutamine [extracellular] + homoserine [cytosol] + Na+ [cytosol]
   Genes: SLC7A6
   Evidence: PMID 14770309, 14770310

916. HMR_5630
   glutamine [extracellular] + homoserine [cytosol] + Na+ [extracellular] => glutamine [cytosol] + homoserine [extracellular] + Na+ [cytosol]
   Genes: SLC7A6 or SLC7A5
   Evidence: PMID 14770309, 14770310

917. HMR_5814
   glutamine [cytosol] + isoleucine [extracellular] + Na+ [extracellular] => glutamine [extracellular] + isoleucine [cytosol] + Na+ [cytosol]
   Genes: SLC7A6
   Evidence: PMID 14770309, 14770310

918. HMR_5631
   glutamine [extracellular] + isoleucine [cytosol] + Na+ [extracellular] => glutamine [cytosol] + isoleucine [extracellular] + Na+ [cytosol]
   Genes: SLC7A6 or SLC7A5
   Evidence: PMID 14770309, 14770310

919. HMR_5909
   glutamine [cytosol] + lysine [extracellular] => glutamine [extracellular] + lysine [cytosol]
   Genes: SLC3A1 and SLC7A6 and SLC7A9
   Evidence: PMID 14770309, 14770310

920. HMR_5837
   glutamine [extracellular] + lysine [cytosol] + Na+ [extracellular] => glutamine [cytosol] + lysine [extracellular] + Na+ [cytosol]
   Genes: SLC7A6
   Evidence: PMID 14770309, 14770310

921. HMR_5941
   glutamine [cytosol] + ornithine [extracellular] => glutamine [extracellular] + ornithine [cytosol]
   Genes: SLC3A1 and SLC7A6 and SLC7A9
   Evidence: PMID 14770309, 14770310

922. HMR_5839
   glutamine [extracellular] + Na+ [extracellular] + ornithine [cytosol] => glutamine [cytosol] + Na+ [cytosol] + ornithine [extracellular]
   Genes: SLC7A6
   Evidence: PMID 14770309, 14770310

923. HMR_5957
   glutamine [cytosol] + histidine [extracellular] => glutamine [extracellular] + histidine [cytosol]
   Genes: SLC3A1 and SLC7A6 and SLC7A9
   Evidence: PMID 14770309, 14770310

924. HMR_6380
   glutamine [extracellular] + H+ [cytosol] + Na+ [extracellular] => glutamine [cytosol] + H+ [extracellular] + Na+ [cytosol]
   Genes: SLC6A14 or SLC38A2 or SLC38A5 or SLC38A4
   Evidence: PMID 12845534

925. HMR_7643
   D-alanine [cytosol] + glutamine [extracellular] <=> D-alanine [extracellular] + glutamine [cytosol]
   Genes: SLC7A10 and SLC3A2

926. HMR_7644
   D-alanine [cytosol] + glycine [extracellular] <=> D-alanine [extracellular] + glycine [cytosol]
   Genes: SLC7A10 and SLC3A2

927. HMR_7645
   D-alanine [extracellular] + H+ [extracellular] => D-alanine [cytosol] + H+ [cytosol]
   Genes: SLC36A1

928. HMR_7646
   D-alanine [cytosol] => D-alanine [peroxisome]
   Genes: SLC36A1

929. HMR_8688
   D-alanine [cytosol] + H+ [cytosol] <=> D-alanine [lysosome] + H+ [lysosome]
   Genes: SLC36A1

930. HMR_9190
   D-alanine [extracellular] => D-alanine [cytosol]
   Genes: SLC7A10 and SLC3A2

931. HMR_5632
   glycine [cytosol] + Na+ [extracellular] + serine [extracellular] => glycine [extracellular] + Na+ [cytosol] + serine [cytosol]
   Genes: SLC7A6 or SLC7A5
   Evidence: PMID 14770309, 14770310

932. HMR_5589
   glycine [extracellular] + Na+ [extracellular] + serine [cytosol] => glycine [cytosol] + Na+ [cytosol] + serine [extracellular]
   Genes: SLC7A6 or SLC7A5
   Evidence: PMID 14770309, 14770310

933. HMR_5647
   glycine [cytosol] + methionine [extracellular] + Na+ [extracellular] => glycine [extracellular] + methionine [cytosol] + Na+ [cytosol]
   Genes: SLC7A6 or SLC7A5
   Evidence: PMID 14770309, 14770310

934. HMR_5590
   glycine [extracellular] + methionine [cytosol] + Na+ [extracellular] => glycine [cytosol] + methionine [extracellular] + Na+ [cytosol]
   Genes: SLC7A6 or SLC7A5
   Evidence: PMID 14770309, 14770310

935. HMR_5662
   glycine [cytosol] + Na+ [extracellular] + tryptophan [extracellular] => glycine [extracellular] + Na+ [cytosol] + tryptophan [cytosol]
   Genes: SLC7A6 or SLC7A5
   Evidence: PMID 14770309, 14770310

936. HMR_5591
   glycine [extracellular] + Na+ [extracellular] + tryptophan [cytosol] => glycine [cytosol] + Na+ [cytosol] + tryptophan [extracellular]
   Genes: SLC7A6 or SLC7A5
   Evidence: PMID 14770309, 14770310

937. HMR_5677
   glycine [cytosol] + Na+ [extracellular] + phenylalanine [extracellular] => glycine [extracellular] + Na+ [cytosol] + phenylalanine [cytosol]
   Genes: SLC7A6
   Evidence: PMID 14770309, 14770310

938. HMR_5592
   glycine [extracellular] + Na+ [extracellular] + phenylalanine [cytosol] => glycine [cytosol] + Na+ [cytosol] + phenylalanine [extracellular]
   Genes: SLC7A6 or SLC7A5
   Evidence: PMID 14770309, 14770310

939. HMR_5692
   glycine [cytosol] + Na+ [extracellular] + tyrosine [extracellular] => glycine [extracellular] + Na+ [cytosol] + tyrosine [cytosol]
   Genes: SLC7A6
   Evidence: PMID 14770309, 14770310

940. HMR_5593
   glycine [extracellular] + Na+ [extracellular] + tyrosine [cytosol] => glycine [cytosol] + Na+ [cytosol] + tyrosine [extracellular]
   Genes: SLC7A6 or SLC7A5
   Evidence: PMID 14770309, 14770310

941. HMR_5722
   glycine [cytosol] + leucine [extracellular] + Na+ [extracellular] => glycine [extracellular] + leucine [cytosol] + Na+ [cytosol]
   Genes: SLC7A6
   Evidence: PMID 14770309, 14770310

942. HMR_5595
   glycine [extracellular] + leucine [cytosol] + Na+ [extracellular] => glycine [cytosol] + leucine [extracellular] + Na+ [cytosol]
   Genes: SLC7A6 or SLC7A5
   Evidence: PMID 14770309, 14770310

943. HMR_5737
   glycine [cytosol] + Na+ [extracellular] + proline [extracellular] => glycine [extracellular] + Na+ [cytosol] + proline [cytosol]
   Genes: SLC7A6
   Evidence: PMID 14770309, 14770310

944. HMR_5596
   glycine [extracellular] + Na+ [extracellular] + proline [cytosol] => glycine [cytosol] + Na+ [cytosol] + proline [extracellular]
   Genes: SLC7A6 or SLC7A5
   Evidence: PMID 14770309, 14770310

945. HMR_5767
   glycine [cytosol] + Na+ [extracellular] + valine [extracellular] => glycine [extracellular] + Na+ [cytosol] + valine [cytosol]
   Genes: SLC7A6
   Evidence: PMID 14770309, 14770310

946. HMR_5598
   glycine [extracellular] + Na+ [extracellular] + valine [cytosol] => glycine [cytosol] + Na+ [cytosol] + valine [extracellular]
   Genes: SLC7A6 or SLC7A5
   Evidence: PMID 14770309, 14770310

947. HMR_5782
   glycine [cytosol] + Na+ [extracellular] + threonine [extracellular] => glycine [extracellular] + Na+ [cytosol] + threonine [cytosol]
   Genes: SLC7A6
   Evidence: PMID 14770309, 14770310

948. HMR_5599
   glycine [extracellular] + Na+ [extracellular] + threonine [cytosol] => glycine [cytosol] + Na+ [cytosol] + threonine [extracellular]
   Genes: SLC7A6 or SLC7A5
   Evidence: PMID 14770309, 14770310

949. HMR_5797
   glycine [cytosol] + homoserine [extracellular] + Na+ [extracellular] => glycine [extracellular] + homoserine [cytosol] + Na+ [cytosol]
   Genes: SLC7A6
   Evidence: PMID 14770309, 14770310

950. HMR_5600
   glycine [extracellular] + homoserine [cytosol] + Na+ [extracellular] => glycine [cytosol] + homoserine [extracellular] + Na+ [cytosol]
   Genes: SLC7A6 or SLC7A5
   Evidence: PMID 14770309, 14770310

951. HMR_5812
   glycine [cytosol] + isoleucine [extracellular] + Na+ [extracellular] => glycine [extracellular] + isoleucine [cytosol] + Na+ [cytosol]
   Genes: SLC7A6
   Evidence: PMID 14770309, 14770310

952. HMR_5601
   glycine [extracellular] + isoleucine [cytosol] + Na+ [extracellular] => glycine [cytosol] + isoleucine [extracellular] + Na+ [cytosol]
   Genes: SLC7A6 or SLC7A5
   Evidence: PMID 14770309, 14770310

953. HMR_5907
   glycine [cytosol] + lysine [extracellular] => glycine [extracellular] + lysine [cytosol]
   Genes: SLC3A1 and SLC7A6 and SLC7A9
   Evidence: PMID 14770309, 14770310

954. HMR_5827
   glycine [extracellular] + lysine [cytosol] + Na+ [extracellular] => glycine [cytosol] + lysine [extracellular] + Na+ [cytosol]
   Genes: SLC7A6
   Evidence: PMID 14770309, 14770310

955. HMR_5939
   glycine [cytosol] + ornithine [extracellular] => glycine [extracellular] + ornithine [cytosol]
   Genes: SLC3A1 and SLC7A6 and SLC7A9
   Evidence: PMID 14770309, 14770310

956. HMR_5829
   glycine [extracellular] + Na+ [extracellular] + ornithine [cytosol] => glycine [cytosol] + Na+ [cytosol] + ornithine [extracellular]
   Genes: SLC7A6
   Evidence: PMID 14770309, 14770310

957. HMR_5955
   glycine [cytosol] + histidine [extracellular] => glycine [extracellular] + histidine [cytosol]
   Genes: SLC3A1 and SLC7A6 and SLC7A9
   Evidence: PMID 14770309, 14770310

958. HMR_6371
   glycine [extracellular] + H+ [extracellular] => glycine [cytosol] + H+ [cytosol]
   Genes: LOC104670435 or SLC36A4 or SLC36A1 or SLC36A3
   Evidence: PMID 12748860

959. HMR_7737
   ATP [cytosol] + 3 glycine [cytosol] + H2O [cytosol] => ADP [cytosol] + 3 glycine [extracellular] + H+ [cytosol] + Pi [cytosol]
   Genes: SLC32A1

960. HMR_8734
   D-serine [cytosol] + glycine [extracellular] <=> D-serine [extracellular] + glycine [cytosol]
   Genes: SLC7A10 and SLC3A2

961. HMR_8733
   D-serine [cytosol] + glutamine [extracellular] <=> D-serine [extracellular] + glutamine [cytosol]
   Genes: SLC7A10 and SLC3A2

962. HMR 9191 (HMR_9191)
   D-serine [extracellular] => D-serine [cytosol]
   Genes: SLC7A10 and SLC3A2

963. HMR_5101
   glutamine [cytosol] + H+ [inner mitochondria] => glutamine [mitochondria] + H+ [mitochondria]
   Evidence: PMID 11004451, 2015813

964. HMR_5102
   glutamine [mitochondria] + H+ [inner mitochondria] => glutamine [cytosol] + H+ [mitochondria]

965. L-Glutamine Transport via Electroneutral Transporter (GLNtm)
   glutamine [cytosol] => glutamine [mitochondria]

966. HMR_5124
   glycine [cytosol] <=> glycine [mitochondria]
   Genes: SLC25A38
   Evidence: PMID 27476175

967. HMR_3848
   glycine [cytosol] <=> glycine [peroxisome]

968. Transport of Glycine   via Proton Symport, Reversible, Lysosomal (GLYt2rL), EC 2.7.1.31
   glycine [lysosome] + H+ [lysosome] <=> glycine [cytosol] + H+ [cytosol]
   Genes: SLC36A1
   Evidence: PMID 11390972, 11959859

969. Secretion of Glycine  via Secretory Vesicle (ATP Driven) (GLYVESSEC)
   ATP [cytosol] + glycine [cytosol] + H2O [cytosol] => ADP [cytosol] + glycine [extracellular] + H+ [cytosol] + Pi [cytosol]
   Genes: SLC32A1
   Evidence: PMID 12750892, 15383652

970. HMR_9606
   glycine [extracellular] + H+ [cytosol] + Na+ [extracellular] => glycine [cytosol] + H+ [extracellular] + Na+ [cytosol]
   Genes: SLC38A5

971. Hydrolysis of Glycylycine for Uptake (GLYGLYCNc)
   H2O + Glycyl-Glycine <=> 2 glycine  (cytosol)
   Genes: CNDP2 or CNDP1
   Evidence: PMID 6993048, 4919261, 20178671, 12473676

972. Hydrolysis of Glycylsarcosine for Uptake (GLYSARCNc)
   H2O + Glycylsarcosine <=> glycine + sarcosine  (cytosol)
   Genes: TPP1
   Evidence: PMID 6746633, 4778946, 7171621, 3293467

973. Hydrolysis of Glycylproline (PROGLYPRO1c)
   H2O + L-Prolinylglycine <=> glycine + proline  (cytosol)
   Genes: PEPD
   Evidence: PMID 15552267

974. Hydrolysis of Leucylglycine (LEUGLYHYc), EC 3.4.11.1
   H2O + Leucyl-Glycine <=> glycine + leucine  (cytosol)

975. Hydrolysis of Glycylleucine (GLYLEUHYDROc), EC 3.4.11.2
   H2O + Glycylleucine <=> glycine + leucine  (cytosol)
   Genes: CNDP2 or DPEP1
   Evidence: PMID 4074331, 964683

976. Hydrolysis of Prolylglycine (GLYPROPRO1c), EC 3.4.13.18
   H2O + Glycylproline <=> glycine + proline  (cytosol)
   Genes: PEPD
   Evidence: PMID 14580160, 2317925, 18340504

977. HMR_5087
   proline [cytosol] => proline [extracellular]
   Genes: SLC7A3 or SLC7A2 or SLC7A8 or SLC43A1 or SLC7A1 or SLC7A7 or SLC7A5 or SLC36A1 or SLC43A2
   Evidence: PMID 12930836, 16288981, 911815, 10049700, 10574970, 11389679, 11557028, 11564694, 12824232, 14574404

978. HMR_5322
   Na+ [extracellular] + proline [extracellular] => Na+ [cytosol] + proline [cytosol]
   Genes: SLC38A2 or SLC6A15 or SLC6A20 or SLC38A4 or SLC6A7
   Evidence: PMID 12845534, 10823827, 11452978, 15632147

979. HMR_5506
   proline [cytosol] + serine [extracellular] <=> proline [extracellular] + serine [cytosol]
   Genes: SLC7A5
   Evidence: PMID 14770309, 14770310

980. HMR_5517
   methionine [cytosol] + proline [extracellular] <=> methionine [extracellular] + proline [cytosol]
   Genes: SLC7A5
   Evidence: PMID 14770309, 14770310

981. HMR_5500
   methionine [cytosol] + serine [extracellular] <=> methionine [extracellular] + serine [cytosol]
   Genes: SLC7A5
   Evidence: PMID 14770309, 14770310

982. HMR_5512
   methionine [cytosol] + tryptophan [extracellular] <=> methionine [extracellular] + tryptophan [cytosol]
   Genes: SLC7A5
   Evidence: PMID 14770309, 14770310

983. HMR_5513
   methionine [cytosol] + phenylalanine [extracellular] <=> methionine [extracellular] + phenylalanine [cytosol]
   Genes: SLC7A5
   Evidence: PMID 14770309, 14770310

984. HMR_5514
   methionine [cytosol] + tyrosine [extracellular] <=> methionine [extracellular] + tyrosine [cytosol]
   Genes: SLC7A5
   Evidence: PMID 14770309, 14770310

985. HMR_5516
   leucine [cytosol] + methionine [extracellular] <=> leucine [extracellular] + methionine [cytosol]
   Genes: SLC7A5 and SLC3A2
   Evidence: PMID 14770309, 14770310

986. HMR_5085
   leucine [cytosol] <=> leucine [extracellular]
   Genes: (SLC7A8 and SLC3A2) or SLC7A3 or SLC7A2 or SLC43A1 or SLC7A1 or SLC7A7 or SLC7A5 or SLC36A1 or SLC43A2
   Evidence: PMID 12930836, 16288981, 911815, 10049700, 10574970, 11389679, 11557028, 11564694, 12824232, 14574404

987. HMR_5315
   leucine [extracellular] + Na+ [extracellular] => leucine [cytosol] + Na+ [cytosol]
   Genes: SLC7A3 or SLC6A14 or SLC38A2 or SLC7A2 or SLC6A15 or SLC7A1 or SLC6A19 or SLC3A2 or SLC38A4
   Evidence: PMID 12930836, 17322374

988. HMR_5505
   leucine [cytosol] + serine [extracellular] <=> leucine [extracellular] + serine [cytosol]
   Genes: SLC7A5
   Evidence: PMID 14770309, 14770310

989. HMR_5526
   leucine [cytosol] + tryptophan [extracellular] <=> leucine [extracellular] + tryptophan [cytosol]
   Genes: SLC7A5
   Evidence: PMID 14770309, 14770310

990. HMR_5535
   leucine [cytosol] + phenylalanine [extracellular] <=> leucine [extracellular] + phenylalanine [cytosol]
   Genes: SLC7A5 or ABCA1
   Evidence: PMID 14770309, 14770310

991. HMR_5543
   leucine [cytosol] + tyrosine [extracellular] <=> leucine [extracellular] + tyrosine [cytosol]
   Genes: SLC7A5
   Evidence: PMID 14770309, 14770310

992. HMR_5557
   leucine [cytosol] + proline [extracellular] <=> leucine [extracellular] + proline [cytosol]
   Genes: SLC7A5
   Evidence: PMID 14770309, 14770310

993. HMR_5559
   leucine [cytosol] + valine [extracellular] <=> leucine [extracellular] + valine [cytosol]
   Genes: SLC7A5
   Evidence: PMID 14770309, 14770310

994. HMR_5560
   leucine [cytosol] + threonine [extracellular] <=> leucine [extracellular] + threonine [cytosol]
   Genes: SLC7A5
   Evidence: PMID 14770309, 14770310

995. HMR_5561
   homoserine [cytosol] + leucine [extracellular] <=> homoserine [extracellular] + leucine [cytosol]
   Genes: SLC7A5
   Evidence: PMID 14770309, 14770310

996. HMR_5441
   homoserine [cytosol] <=> homoserine [extracellular]
   Genes: SLC43A1
   Evidence: PMID 12930836, 16288981, 911815, 10049700, 10574970, 11389679, 11557028, 11564694, 12824232, 14574404

997. HMR_5510
   homoserine [cytosol] + serine [extracellular] <=> homoserine [extracellular] + serine [cytosol]
   Genes: SLC7A5
   Evidence: PMID 14770309, 14770310

998. HMR_5521
   homoserine [cytosol] + methionine [extracellular] <=> homoserine [extracellular] + methionine [cytosol]
   Genes: SLC7A5
   Evidence: PMID 14770309, 14770310

999. HMR_5531
   homoserine [cytosol] + tryptophan [extracellular] <=> homoserine [extracellular] + tryptophan [cytosol]
   Genes: SLC7A5 or ABCA1
   Evidence: PMID 14770309, 14770310

1000. HMR_5540
   homoserine [cytosol] + phenylalanine [extracellular] <=> homoserine [extracellular] + phenylalanine [cytosol]
   Genes: SLC7A5 or ABCA1
   Evidence: PMID 14770309, 14770310

1001. HMR_5548
   homoserine [cytosol] + tyrosine [extracellular] <=> homoserine [extracellular] + tyrosine [cytosol]
   Genes: SLC7A5
   Evidence: PMID 14770309, 14770310

1002. HMR_5566
   homoserine [cytosol] + proline [extracellular] <=> homoserine [extracellular] + proline [cytosol]
   Genes: SLC7A5
   Evidence: PMID 14770309, 14770310

1003. HMR_5573
   homoserine [cytosol] + valine [extracellular] <=> homoserine [extracellular] + valine [cytosol]
   Genes: SLC7A5
   Evidence: PMID 14770309, 14770310

1004. HMR_5575
   homoserine [cytosol] + threonine [extracellular] <=> homoserine [extracellular] + threonine [cytosol]
   Genes: SLC7A5
   Evidence: PMID 14770309, 14770310

1005. HMR_5577
   homoserine [cytosol] + isoleucine [extracellular] <=> homoserine [extracellular] + isoleucine [cytosol]
   Genes: SLC7A5
   Evidence: PMID 14770309, 14770310

1006. HMR_5800
   homoserine [extracellular] + Na+ [extracellular] + serine [cytosol] => homoserine [cytosol] + Na+ [cytosol] + serine [extracellular]
   Genes: SLC7A6
   Evidence: PMID 14770309, 14770310

1007. HMR_5645
   homoserine [cytosol] + Na+ [extracellular] + serine [extracellular] => homoserine [extracellular] + Na+ [cytosol] + serine [cytosol]
   Genes: SLC7A6 or SLC7A5
   Evidence: PMID 14770309, 14770310

1008. HMR_5801
   homoserine [extracellular] + methionine [cytosol] + Na+ [extracellular] => homoserine [cytosol] + methionine [extracellular] + Na+ [cytosol]
   Genes: SLC7A6
   Evidence: PMID 14770309, 14770310

1009. HMR_5660
   homoserine [cytosol] + methionine [extracellular] + Na+ [extracellular] => homoserine [extracellular] + methionine [cytosol] + Na+ [cytosol]
   Genes: SLC7A6 or SLC7A5
   Evidence: PMID 14770309, 14770310

1010. HMR_5802
   homoserine [extracellular] + Na+ [extracellular] + tryptophan [cytosol] => homoserine [cytosol] + Na+ [cytosol] + tryptophan [extracellular]
   Genes: SLC7A6
   Evidence: PMID 14770309, 14770310

1011. HMR_5675
   homoserine [cytosol] + Na+ [extracellular] + tryptophan [extracellular] => homoserine [extracellular] + Na+ [cytosol] + tryptophan [cytosol]
   Genes: SLC7A6 or SLC7A5
   Evidence: PMID 14770309, 14770310

1012. HMR_5803
   homoserine [extracellular] + Na+ [extracellular] + phenylalanine [cytosol] => homoserine [cytosol] + Na+ [cytosol] + phenylalanine [extracellular]
   Genes: SLC7A6
   Evidence: PMID 14770309, 14770310

1013. HMR_5690
   homoserine [cytosol] + Na+ [extracellular] + phenylalanine [extracellular] => homoserine [extracellular] + Na+ [cytosol] + phenylalanine [cytosol]
   Genes: SLC7A6
   Evidence: PMID 14770309, 14770310

1014. HMR_5804
   homoserine [extracellular] + Na+ [extracellular] + tyrosine [cytosol] => homoserine [cytosol] + Na+ [cytosol] + tyrosine [extracellular]
   Genes: SLC7A6
   Evidence: PMID 14770309, 14770310

1015. HMR_5705
   homoserine [cytosol] + Na+ [extracellular] + tyrosine [extracellular] => homoserine [extracellular] + Na+ [cytosol] + tyrosine [cytosol]
   Genes: SLC7A6
   Evidence: PMID 14770309, 14770310

1016. HMR_5806
   homoserine [extracellular] + leucine [cytosol] + Na+ [extracellular] => homoserine [cytosol] + leucine [extracellular] + Na+ [cytosol]
   Genes: SLC7A6
   Evidence: PMID 14770309, 14770310

1017. HMR_5735
   homoserine [cytosol] + leucine [extracellular] + Na+ [extracellular] => homoserine [extracellular] + leucine [cytosol] + Na+ [cytosol]
   Genes: SLC7A6
   Evidence: PMID 14770309, 14770310

1018. HMR_5807
   homoserine [extracellular] + Na+ [extracellular] + proline [cytosol] => homoserine [cytosol] + Na+ [cytosol] + proline [extracellular]
   Genes: SLC7A6
   Evidence: PMID 14770309, 14770310

1019. HMR_5750
   homoserine [cytosol] + Na+ [extracellular] + proline [extracellular] => homoserine [extracellular] + Na+ [cytosol] + proline [cytosol]
   Genes: SLC7A6
   Evidence: PMID 14770309, 14770310

1020. HMR_5809
   homoserine [extracellular] + Na+ [extracellular] + valine [cytosol] => homoserine [cytosol] + Na+ [cytosol] + valine [extracellular]
   Genes: SLC7A6
   Evidence: PMID 14770309, 14770310

1021. HMR_5780
   homoserine [cytosol] + Na+ [extracellular] + valine [extracellular] => homoserine [extracellular] + Na+ [cytosol] + valine [cytosol]
   Genes: SLC7A6
   Evidence: PMID 14770309, 14770310

1022. HMR_5810
   homoserine [extracellular] + Na+ [extracellular] + threonine [cytosol] => homoserine [cytosol] + Na+ [cytosol] + threonine [extracellular]
   Genes: SLC7A6
   Evidence: PMID 14770309, 14770310

1023. HMR_5795
   homoserine [cytosol] + Na+ [extracellular] + threonine [extracellular] => homoserine [extracellular] + Na+ [cytosol] + threonine [cytosol]
   Genes: SLC7A6
   Evidence: PMID 14770309, 14770310

1024. HMR_5811
   homoserine [extracellular] + isoleucine [cytosol] + Na+ [extracellular] => homoserine [cytosol] + isoleucine [extracellular] + Na+ [cytosol]
   Genes: SLC7A6
   Evidence: PMID 14770309, 14770310

1025. HMR_5826
   homoserine [cytosol] + isoleucine [extracellular] + Na+ [extracellular] => homoserine [extracellular] + isoleucine [cytosol] + Na+ [cytosol]
   Genes: SLC7A6
   Evidence: PMID 14770309, 14770310

1026. HMR_5897
   homoserine [extracellular] + lysine [cytosol] + Na+ [extracellular] => homoserine [cytosol] + lysine [extracellular] + Na+ [cytosol]
   Genes: SLC7A6
   Evidence: PMID 14770309, 14770310

1027. HMR_5921
   homoserine [cytosol] + lysine [extracellular] => homoserine [extracellular] + lysine [cytosol]
   Genes: SLC3A1 and SLC7A6 and SLC7A9
   Evidence: PMID 14770309, 14770310

1028. HMR_5899
   homoserine [extracellular] + Na+ [extracellular] + ornithine [cytosol] => homoserine [cytosol] + Na+ [cytosol] + ornithine [extracellular]
   Genes: SLC7A6
   Evidence: PMID 14770309, 14770310

1029. HMR_5953
   homoserine [cytosol] + ornithine [extracellular] => homoserine [extracellular] + ornithine [cytosol]
   Genes: SLC3A1 and SLC7A6 and SLC7A9
   Evidence: PMID 14770309, 14770310

1030. HMR_5900
   histidine [cytosol] + homoserine [extracellular] + Na+ [extracellular] => histidine [extracellular] + homoserine [cytosol] + Na+ [cytosol]
   Genes: SLC7A6
   Evidence: PMID 14770309, 14770310

1031. HMR_5958
   histidine [extracellular] + serine [cytosol] => histidine [cytosol] + serine [extracellular]
   Genes: SLC3A1 and SLC7A6 and SLC7A9
   Evidence: PMID 14770309, 14770310

1032. HMR_5845
   histidine [cytosol] + Na+ [extracellular] + serine [extracellular] => histidine [extracellular] + Na+ [cytosol] + serine [cytosol]
   Genes: SLC7A6
   Evidence: PMID 14770309, 14770310

1033. HMR_5959
   histidine [extracellular] + methionine [cytosol] => histidine [cytosol] + methionine [extracellular]
   Genes: SLC3A1 and SLC7A6 and SLC7A9
   Evidence: PMID 14770309, 14770310

1034. HMR_5850
   histidine [cytosol] + methionine [extracellular] + Na+ [extracellular] => histidine [extracellular] + methionine [cytosol] + Na+ [cytosol]
   Genes: SLC7A6
   Evidence: PMID 14770309, 14770310

1035. HMR_5960
   histidine [extracellular] + tryptophan [cytosol] => histidine [cytosol] + tryptophan [extracellular]
   Genes: SLC3A1 and SLC7A6 and SLC7A9
   Evidence: PMID 14770309, 14770310

1036. HMR_5855
   histidine [cytosol] + Na+ [extracellular] + tryptophan [extracellular] => histidine [extracellular] + Na+ [cytosol] + tryptophan [cytosol]
   Genes: SLC7A6
   Evidence: PMID 14770309, 14770310

1037. HMR_5961
   histidine [extracellular] + phenylalanine [cytosol] => histidine [cytosol] + phenylalanine [extracellular]
   Genes: SLC3A1 and SLC7A6 and SLC7A9
   Evidence: PMID 14770309, 14770310

1038. HMR_5860
   histidine [cytosol] + Na+ [extracellular] + phenylalanine [extracellular] => histidine [extracellular] + Na+ [cytosol] + phenylalanine [cytosol]
   Genes: SLC7A6
   Evidence: PMID 14770309, 14770310

1039. HMR_5962
   histidine [extracellular] + tyrosine [cytosol] => histidine [cytosol] + tyrosine [extracellular]
   Genes: SLC3A1 and SLC7A6 and SLC7A9
   Evidence: PMID 14770309, 14770310

1040. HMR_5865
   histidine [cytosol] + Na+ [extracellular] + tyrosine [extracellular] => histidine [extracellular] + Na+ [cytosol] + tyrosine [cytosol]
   Genes: SLC7A6
   Evidence: PMID 14770309, 14770310

1041. HMR_5964
   histidine [extracellular] + leucine [cytosol] => histidine [cytosol] + leucine [extracellular]
   Genes: SLC3A1 and SLC7A6 and SLC7A9
   Evidence: PMID 14770309, 14770310

1042. HMR_5875
   histidine [cytosol] + leucine [extracellular] + Na+ [extracellular] => histidine [extracellular] + leucine [cytosol] + Na+ [cytosol]
   Genes: SLC7A6
   Evidence: PMID 14770309, 14770310

1043. HMR_5965
   histidine [extracellular] + proline [cytosol] => histidine [cytosol] + proline [extracellular]
   Genes: SLC3A1 and SLC7A6 and SLC7A9
   Evidence: PMID 14770309, 14770310

1044. HMR_5880
   histidine [cytosol] + Na+ [extracellular] + proline [extracellular] => histidine [extracellular] + Na+ [cytosol] + proline [cytosol]
   Genes: SLC7A6
   Evidence: PMID 14770309, 14770310

1045. HMR_5967
   histidine [extracellular] + valine [cytosol] => histidine [cytosol] + valine [extracellular]
   Genes: SLC3A1 and SLC7A6 and SLC7A9
   Evidence: PMID 14770309, 14770310

1046. HMR_5890
   histidine [cytosol] + Na+ [extracellular] + valine [extracellular] => histidine [extracellular] + Na+ [cytosol] + valine [cytosol]
   Genes: SLC7A6
   Evidence: PMID 14770309, 14770310

1047. HMR_5968
   histidine [extracellular] + threonine [cytosol] => histidine [cytosol] + threonine [extracellular]
   Genes: SLC3A1 and SLC7A6 and SLC7A9
   Evidence: PMID 14770309, 14770310

1048. HMR_5895
   histidine [cytosol] + Na+ [extracellular] + threonine [extracellular] => histidine [extracellular] + Na+ [cytosol] + threonine [cytosol]
   Genes: SLC7A6
   Evidence: PMID 14770309, 14770310

1049. HMR_5969
   histidine [extracellular] + homoserine [cytosol] => histidine [cytosol] + homoserine [extracellular]
   Genes: SLC3A1 and SLC7A6 and SLC7A9
   Evidence: PMID 14770309, 14770310

1050. HMR_5905
   histidine [cytosol] + isoleucine [extracellular] + Na+ [extracellular] => histidine [extracellular] + isoleucine [cytosol] + Na+ [cytosol]
   Genes: SLC7A6
   Evidence: PMID 14770309, 14770310

1051. HMR_5970
   histidine [extracellular] + isoleucine [cytosol] => histidine [cytosol] + isoleucine [extracellular]
   Genes: SLC3A1 and SLC7A6 and SLC7A9
   Evidence: PMID 14770309, 14770310

1052. HMR_6313
   H+ [cytosol] + histidine [cytosol] + ornithine [mitochondria] => H+ [mitochondria] + histidine [mitochondria] + ornithine [cytosol]
   Genes: SLC25A15
   Evidence: PMID 14598172

1053. HMR_6314
   histidine [mitochondria] + ornithine [cytosol] + H+ [inner mitochondria] => H+ [mitochondria] + histidine [cytosol] + ornithine [mitochondria]
   Genes: SLC25A15
   Evidence: PMID 14598172

1054. HMR_5105
   H+ [cytosol] + ornithine [mitochondria] => H+ [mitochondria] + ornithine [cytosol]
   Genes: SLC25A15
   Evidence: PMID 14598172, 8132483

1055. HMR_5844
   Na+ [extracellular] + ornithine [cytosol] + serine [extracellular] => Na+ [cytosol] + ornithine [extracellular] + serine [cytosol]
   Genes: SLC7A6
   Evidence: PMID 14770309, 14770310

1056. HMR_5094
   ornithine [extracellular] => ornithine [cytosol]
   Genes: SLC7A3 or SLC7A2 or SLC7A1 or SLC38A4
   Evidence: PMID 14770310, 11004451, 15465786, 16082501, 17466261, 7718542, 10049700, 10072483, 10391915, 10574970, 11311135, 11389679, 11557028, 11564694, 11742812, 11827462, 12117417, 12824232, 14574404, 7690540, 9751058, 9759917, 12883891, 16288981, 1904693, 4424190, 6432599, 9868191

1057. HMR_5849
   methionine [extracellular] + Na+ [extracellular] + ornithine [cytosol] => methionine [cytosol] + Na+ [cytosol] + ornithine [extracellular]
   Genes: SLC7A6
   Evidence: PMID 14770309, 14770310

1058. HMR_5519
   methionine [cytosol] + valine [extracellular] <=> methionine [extracellular] + valine [cytosol]
   Genes: SLC7A5
   Evidence: PMID 14770309, 14770310

1059. HMR_5520
   methionine [cytosol] + threonine [extracellular] <=> methionine [extracellular] + threonine [cytosol]
   Genes: SLC7A5
   Evidence: PMID 14770309, 14770310

1060. HMR_5522
   isoleucine [cytosol] + methionine [extracellular] <=> isoleucine [extracellular] + methionine [cytosol]
   Genes: SLC7A5
   Evidence: PMID 14770309, 14770310

1061. HMR_5092
   isoleucine [cytosol] <=> isoleucine [extracellular]
   Genes: (SLC7A8 and SLC3A2) or SLC7A3 or SLC7A2 or SLC43A1 or SLC7A1 or SLC7A7 or SLC7A5 or SLC36A1 or SLC43A2
   Evidence: PMID 12930836, 16288981, 911815, 10049700, 10574970, 11389679, 11557028, 11564694, 12824232, 14574404

1062. HMR_5316
   isoleucine [extracellular] + Na+ [extracellular] => isoleucine [cytosol] + Na+ [cytosol]
   Genes: SLC6A14 or SLC6A15 or SLC6A19
   Evidence: PMID 12930836, 17322374

1063. HMR_5511
   isoleucine [cytosol] + serine [extracellular] <=> isoleucine [extracellular] + serine [cytosol]
   Genes: SLC7A5
   Evidence: PMID 14770309, 14770310

1064. HMR_5532
   isoleucine [cytosol] + tryptophan [extracellular] <=> isoleucine [extracellular] + tryptophan [cytosol]
   Genes: SLC7A5 or ABCA1
   Evidence: PMID 14770309, 14770310

1065. HMR_5541
   isoleucine [cytosol] + phenylalanine [extracellular] <=> isoleucine [extracellular] + phenylalanine [cytosol]
   Genes: SLC7A5 or ABCA1
   Evidence: PMID 14770309, 14770310

1066. HMR_5549
   isoleucine [cytosol] + tyrosine [extracellular] <=> isoleucine [extracellular] + tyrosine [cytosol]
   Genes: SLC7A5
   Evidence: PMID 14770309, 14770310

1067. HMR_5562
   isoleucine [cytosol] + leucine [extracellular] <=> isoleucine [extracellular] + leucine [cytosol]
   Genes: SLC7A5
   Evidence: PMID 14770309, 14770310

1068. HMR_5567
   isoleucine [cytosol] + proline [extracellular] <=> isoleucine [extracellular] + proline [cytosol]
   Genes: SLC7A5
   Evidence: PMID 14770309, 14770310

1069. HMR_5574
   isoleucine [cytosol] + valine [extracellular] <=> isoleucine [extracellular] + valine [cytosol]
   Genes: SLC7A5
   Evidence: PMID 14770309, 14770310

1070. HMR_5576
   isoleucine [cytosol] + threonine [extracellular] <=> isoleucine [extracellular] + threonine [cytosol]
   Genes: SLC7A5
   Evidence: PMID 14770309, 14770310

1071. HMR_5815
   isoleucine [extracellular] + Na+ [extracellular] + serine [cytosol] => isoleucine [cytosol] + Na+ [cytosol] + serine [extracellular]
   Genes: SLC7A6
   Evidence: PMID 14770309, 14770310